CTP biosynthesis via salvage pathway in Muriicola jejuensis

Class: Pyrimidine metabolism. Proteins placed by automatic annotation (unreviewed entries).

Sub-pathway: CTP from cytidine
Step 1 of 3: uridine/cytidine kinase (EC 2.7.1.48). Genes: GWK09_09945 (A0A6P0UCS0)
  uridine + ATP = UMP + ADP + H(+) [RHEA:16825]
  cytidine + ATP = CMP + ADP + H(+) [RHEA:24674]
